CTP biosynthesis via de novo pathway in Centropus unirufus

Class: Pyrimidine metabolism. Proteins placed by automatic annotation (unreviewed entries).

Sub-pathway: CTP from UDP
Step 2 of 2: CTP synthase (glutamine hydrolyzing) (EC 6.3.4.2). Genes: Ctps2 (CENUNI_R00731, A0A7K4ZV67), Ctps1 (CENUNI_R07273, A0A7K5A675)
  UTP + L-glutamine + ATP + H2O = CTP + L-glutamate + ADP + phosphate + 2 H(+) [RHEA:26426]
